A KEGG organism pathway
Organism: Thermomonas brevis (Prokaryotes > Bacteria > other Gammaproteobacteria > Thermomonas)
Projected from a reference pathway through KEGG orthologs, so not all of it need apply to this organism.

Reactions
  3-Hydroxy-3-(4-methylpent-3-en-1-yl)glutaryl-CoA => 7-Methyl-3-oxo-6-octenoyl-CoA. 3-Hydroxy-3-(4-methylpent-3-en-1-yl)glutaryl-CoA <=> 7-Methyl-3-oxo-6-octenoyl-CoA + Acetate (R08090, EC 4.1.3.4). Catalysed by hydroxymethylglutaryl-CoA lyase: H9L17_14840.
  7-Methyl-3-oxo-6-octenoyl-CoA => 5-Methylhex-4-enoyl-CoA. 7-Methyl-3-oxo-6-octenoyl-CoA + CoA <=> 5-Methylhex-4-enoyl-CoA + Acetyl-CoA (R08091, EC 2.3.1.16). Catalysed by acetyl-CoA acyltransferase: H9L17_01280.
  (2E)-5-Methylhexa-2,4-dienoyl-CoA => 3-Hydroxy-5-methylhex-4-enoyl-CoA. (2E)-5-Methylhexa-2,4-dienoyl-CoA + H2O <=> 3-Hydroxy-5-methylhex-4-enoyl-CoA (R08093, EC 4.2.1.17). Catalysed by 3-hydroxyacyl-CoA dehydrogenase / enoyl-CoA hydratase / 3-hydroxybutyryl-CoA epimerase: H9L17_04315.
  3-Hydroxy-5-methylhex-4-enoyl-CoA => 5-Methyl-3-oxo-4-hexenoyl-CoA. 3-Hydroxy-5-methylhex-4-enoyl-CoA + NAD+ <=> 5-Methyl-3-oxo-4-hexenoyl-CoA + NADH + H+ (R08094, EC 1.1.1.35). Catalysed by 3-hydroxyacyl-CoA dehydrogenase / enoyl-CoA hydratase / 3-hydroxybutyryl-CoA epimerase: H9L17_04315.
  5-Methyl-3-oxo-4-hexenoyl-CoA => 3-Methylcrotonyl-CoA. 5-Methyl-3-oxo-4-hexenoyl-CoA + CoA <=> 3-Methylcrotonyl-CoA + Acetyl-CoA (R08095, EC 2.3.1.16). Catalysed by acetyl-CoA acyltransferase: H9L17_01280.
  cis-2-Methyl-5-isopropylhexa-2,5-dienoyl-CoA => 3-Hydroxy-2,6-dimethyl-5-methylene-heptanoyl-CoA. cis-2-Methyl-5-isopropylhexa-2,5-dienoyl-CoA + H2O <=> 3-Hydroxy-2,6-dimethyl-5-methylene-heptanoyl-CoA (R06411, EC 4.2.1.17). Catalysed by 3-hydroxyacyl-CoA dehydrogenase / enoyl-CoA hydratase / 3-hydroxybutyryl-CoA epimerase: H9L17_04315.
  trans-2-Methyl-5-isopropylhexa-2,5-dienoyl-CoA => 3-Hydroxy-2,6-dimethyl-5-methylene-heptanoyl-CoA. trans-2-Methyl-5-isopropylhexa-2,5-dienoyl-CoA + H2O <=> 3-Hydroxy-2,6-dimethyl-5-methylene-heptanoyl-CoA (R06412, EC 4.2.1.17). Catalysed by 3-hydroxyacyl-CoA dehydrogenase / enoyl-CoA hydratase / 3-hydroxybutyryl-CoA epimerase: H9L17_04315.
  Links (R)-(+)-Citronellal and Citronellate. (R)-(+)-Citronellal + NAD+ + H2O <=> Citronellate + NADH + H+ (R08087, EC 1.2.1.-). Catalysed by citronellol/citronellal dehydrogenase: H9L17_10920.
  Links (S)-(-)-Citronellal and Citronellate. (S)-(-)-Citronellal + NAD+ + H2O <=> Citronellate + NADH + H+ (R08096, EC 1.2.1.-). Catalysed by citronellol/citronellal dehydrogenase: H9L17_10920.
  Links beta-Citronellol and (R)-(+)-Citronellal. beta-Citronellol + NAD+ <=> (R)-(+)-Citronellal + NADH + H+ (R10125, EC 1.1.1.-). Catalysed by citronellol/citronellal dehydrogenase: H9L17_10920.
  Links (-)-Citronellol and (S)-(-)-Citronellal. (-)-Citronellol + NAD+ <=> (S)-(-)-Citronellal + NADH + H+ (R10126, EC 1.1.1.-). Catalysed by citronellol/citronellal dehydrogenase: H9L17_10920.

This pathway is Pinene, camphor and geraniol degradation - Thermomonas brevis.
KEGG pathway tbv00907
Class: Metabolism > Metabolism of terpenoids and polyketides
